Organism: Sporothrix brasiliensis 5110. Proteins placed by automatic annotation (unreviewed entries).

Member: gluconokinase (EC 2.7.1.12). Genes: SPBR_08675 (A0A0C2F6M0)
  D-gluconate + ATP = 6-phospho-D-gluconate + ADP + H(+) [RHEA:19433]

Pathway: D-gluconate degradation (carbohydrate acid metabolism) in Sporothrix brasiliensis 5110.
